Organism: Lotus japonicus
Source: MapMan bin assignment (PLAZA 5.0)

Reverse transcriptase protein component TERT (1):
Lj3g0013961

Associated component POT (3):
Lj1g0000401, Lj1g0024684, Lj4g0021249

Associated TERT:POT-interacting component ARM (1):
Lj2g0017302

MapMan bin: Cell cycle organisation > DNA replication > telomere replication > telomerase ribonucleoprotein complex
Identifier: 13.2.5.1
Parent bin: Cell cycle organisation > DNA replication > telomere replication
Child terms with annotated genes: Cell cycle organisation > DNA replication > telomere replication > telomerase ribonucleoprotein complex > reverse transcriptase protein component TERT (1); Cell cycle organisation > DNA replication > telomere replication > telomerase ribonucleoprotein complex > associated component POT (3); Cell cycle organisation > DNA replication > telomere replication > telomerase ribonucleoprotein complex > associated TERT:POT-interacting component ARM (1)
